Organism: Catenisphaera adipataccumulans. Proteins placed by automatic annotation (unreviewed entries).

Member: thymidylate synthase (EC 2.1.1.45). Genes: thyA (HNQ47_000326, A0A7W8CVG1)
  dUMP + (6R)-5,10-methylene-5,6,7,8-tetrahydrofolate = 7,8-dihydrofolate + dTMP [RHEA:12104]

Pathway: dTTP biosynthesis (pyrimidine metabolism) in Catenisphaera adipataccumulans.
